Organism: Citrus clementina
Source: MapMan bin assignment (PLAZA 5.0)

Genes assigned to this bin (1):
- LOC18040568 (MICOS complex subunit Mic10)

MapMan bin: Lipid metabolism > glycerolipid biosynthesis > phosphatidylethanolamine > mitochondrial phosphatidylserine decarboxylation pathway > membrane juxtaposition-dependent route > MICOS complex > component Mic10
Identifier: 5.2.4.3.2.1.2
Parent bin: Lipid metabolism > glycerolipid biosynthesis > phosphatidylethanolamine > mitochondrial phosphatidylserine decarboxylation pathway > membrane juxtaposition-dependent route > MICOS complex
